EMBL GEMs Lutibacter agarilyticus DSM 29150: Valine, leucine, and isoleucine metabolism
Organism: Lutibacter agarilyticus DSM 29150
17 reactions and 18 genes.
The model file names no subsystems; reactions are grouped by the subsystem or pathway that their identifiers have in BiGG, VMH, KEGG or MetaCyc, so a group may be only a fragment of its pathway.

- H2O + (S)-3-Hydroxyisobutyryl-CoA => Coenzyme A + H+ + 3-Hydroxy-2-methylpropanoate in the cytosol. 3-hydroxyisobutyryl-CoA hydrolase (EC 3.1.2.4), no gene assigned.
- H+ + 2 Pyruvate => (S)-2-Acetolactate + CO2 in the cytosol. Acetolactate synthase (EC 2.2.1.6), encoded by WP_089382283.1 and WP_089382284.1.
- (R)-2,3-Dihydroxy-3-methylbutanoate + Nicotinamide adenine dinucleotide phosphate <=> (S)-2-Acetolactate + H+ + Nicotinamide adenine dinucleotide phosphate - reduced in the cytosol. Ketol-acid reductoisomerase (2,3-dihydroxy-3-methylbutanoate) (EC 1.1.1.86), encoded by WP_089382282.1.
- O2 + 2 Isobutyryl-CoA => 2 H2O + 2 2-Methylprop-2-enoyl-CoA in the cytosol. Acyl CoA dehydrogenase  isobutyryl CoA (EC 1.3.99.2), encoded by WP_089381361.1 or WP_089382170.1.
- (R)-2,3-Dihydroxy-3-methylbutanoate => 3-Methyl-2-oxobutanoate + H2O in the cytosol. Dihydroxy-acid dehydratase (2,3-dihydroxy-3-methylbutanoate) (EC 4.2.1.9), encoded by WP_089382421.1 or WP_089382612.1 or WP_089382924.1.
- 3-Methyl-2-oxobutanoate + Acetyl-CoA + H2O => 3-Carboxy-3-hydroxy-4-methylpentanoate + Coenzyme A + H+ in the cytosol. 2-isopropylmalate synthase (EC 2.3.3.13), encoded by WP_089382286.1 or WP_089382355.1.
- 2-Isopropylmaleate + H2O <=> 3-Carboxy-3-hydroxy-4-methylpentanoate in the cytosol. 2-isopropylmalate hydratase (EC 4.2.1.33), encoded by WP_089382358.1 or (WP_089382356.1 and WP_089382358.1).
- 2-Oxoglutarate + L-Valine <=> 3-Methyl-2-oxobutanoate + L-Glutamate in the cytosol. Valine transaminase (EC 2.6.1.6), encoded by WP_089381008.1 or WP_089381237.1.
- 2-Oxoglutarate + L-Isoleucine <=> (S)-3-Methyl-2-oxopentanoate + L-Glutamate in the cytosol. Isoleucine transaminase (EC 2.6.1.42), encoded by WP_089381008.1 or WP_089381237.1.
- 2-Oxoglutarate + L-Leucine <=> 4-Methyl-2-oxopentanoate + L-Glutamate in the cytosol. Leucine transaminase (EC 2.6.1.67), encoded by WP_089381008.1 or WP_089381237.1.
- 3-Carboxy-2-hydroxy-4-methylpentanoate + Nicotinamide adenine dinucleotide => 3-Carboxy-4-methyl-2-oxopentanoate + H+ + Nicotinamide adenine dinucleotide - reduced in the cytosol. 3-isopropylmalate dehydrogenase (EC 1.1.1.85), encoded by WP_089382287.1 or WP_089382354.1.
- 3-Carboxy-4-methyl-2-oxopentanoate + H+ => 4-Methyl-2-oxopentanoate + CO2 in the cytosol. 2-Oxo-4-methyl-3-carboxypentanoate decarboxylation (EC 1.1.1.85), encoded by WP_089382287.1 (can also be spontaneous).
- 3-Carboxy-2-hydroxy-4-methylpentanoate <=> 2-Isopropylmaleate + H2O in the cytosol. 3-isopropylmalate dehydratase (EC 4.2.1.33), encoded by WP_089382358.1 or (WP_089382356.1 and WP_089382358.1).
- L-Threonine => 2-Oxobutanoate + Ammonium in the cytosol. L-threonine deaminase (EC 4.3.1.19), encoded by WP_089382133.1 or WP_089382420.1.
- 2-Oxobutanoate + H+ + Pyruvate => (S)-2-Aceto-2-hydroxybutanoate + CO2 in the cytosol. 2-aceto-2-hydroxybutanoate synthase (EC 2.2.1.6), encoded by WP_089382283.1 and WP_089382284.1.
- (S)-2-Aceto-2-hydroxybutanoate + H+ + Nicotinamide adenine dinucleotide phosphate - reduced <=> (R)-2,3-Dihydroxy-3-methylpentanoate + Nicotinamide adenine dinucleotide phosphate in the cytosol. Ketol-acid reductoisomerase (2-Acetolactate) (EC 1.1.1.86), encoded by WP_089382282.1.
- (R)-2,3-Dihydroxy-3-methylpentanoate => (S)-3-Methyl-2-oxopentanoate + H2O in the cytosol. Dihydroxy-acid dehydratase (2,3-dihydroxy-3-methylpentanoate) (EC 4.2.1.9), encoded by WP_089382421.1 or WP_089382612.1 or WP_089382924.1.